A KEGG organism pathway
Organism: Corynebacterium sp. SCR221107 (Prokaryotes > Bacteria > Actinomycetota > Corynebacterium)
Genes are placed on KEGG's reference pathway by orthology. The organism may not use every step.

## Reaction sequence 1
(1) L-Glutamate => N-Acetyl-L-glutamate. Acetyl-CoA + L-Glutamate <=> CoA + N-Acetyl-L-glutamate (R00259, EC 2.3.1.1). Catalysed by glutamate N-acetyltransferase / amino-acid N-acetyltransferase: argJ (PAB09_06515); N-acetylglutamate synthase: PAB09_11350.
(2) N-Acetyl-L-glutamate => N-Acetyl-L-glutamate 5-phosphate. ATP + N-Acetyl-L-glutamate <=> ADP + N-Acetyl-L-glutamate 5-phosphate (R02649, EC 2.7.2.8). Catalysed by acetylglutamate kinase: argB (PAB09_06520).
(3) N-Acetyl-L-glutamate 5-phosphate => N-Acetyl-L-glutamate 5-semialdehyde. N-Acetyl-L-glutamate 5-semialdehyde + Orthophosphate + NADP+ <=> N-Acetyl-L-glutamate 5-phosphate + NADPH + H+ (R03443, EC 1.2.1.38). Catalysed by N-acetyl-gamma-glutamyl-phosphate reductase: argC (PAB09_06510).
(4) N-Acetyl-L-glutamate 5-semialdehyde => N-Acetylornithine. N-Acetylornithine + 2-Oxoglutarate <=> N-Acetyl-L-glutamate 5-semialdehyde + L-Glutamate (R02283, EC 2.6.1.11). Catalysed by acetylornithine/N-succinyldiaminopimelate aminotransferase: PAB09_06525.
(5) N-Acetylornithine <=> L-Ornithine. N-Acetylornithine + L-Glutamate <=> L-Ornithine + N-Acetyl-L-glutamate (R02282, EC 2.3.1.35). Catalysed by glutamate N-acetyltransferase / amino-acid N-acetyltransferase: argJ.

## Reaction sequence 2
(1) Carbamoyl phosphate + L-Ornithine => L-Citrulline. Carbamoyl phosphate + L-Ornithine <=> Orthophosphate + L-Citrulline (R01398, EC 2.1.3.3). Catalysed by ornithine carbamoyltransferase: argF (PAB09_06530).
(2) L-Citrulline + L-Aspartate => N-(L-Arginino)succinate. ATP + L-Citrulline + L-Aspartate <=> AMP + Diphosphate + N-(L-Arginino)succinate (R01954, EC 6.3.4.5). Catalysed by argininosuccinate synthase: PAB09_06540.
(3) N-(L-Arginino)succinate => L-Arginine + Fumarate. N-(L-Arginino)succinate <=> Fumarate + L-Arginine (R01086, EC 4.3.2.1). Catalysed by argininosuccinate lyase: argH (PAB09_06545).

## Reaction sequence 3 (genes listed for only part of it)
(1) Ammonia => L-Glutamine. ATP + L-Glutamate + Ammonia <=> ADP + Orthophosphate + L-Glutamine (R00253, EC 6.3.1.2). Catalysed by glutamine synthetase: glnA (PAB09_09105), glnA (PAB09_09195).
(2) L-Glutamine => Carbamoyl phosphate. 2 ATP + L-Glutamine + HCO3- + H2O <=> 2 ADP + Orthophosphate + L-Glutamate + Carbamoyl phosphate (R00575, EC 6.3.5.5). Catalysed by carbamoyl-phosphate synthase large subunit: carB (PAB09_07470); carbamoyl-phosphate synthase small subunit: carA (PAB09_07475).
(3) Carbamoyl phosphate => L-Citrulline. Reaction R01398 (argF), as in step 1 of reaction sequence 2.
(4) L-Citrulline => N-(L-Arginino)succinate. Reaction R01954 (PAB09_06540), as in step 2 of reaction sequence 2.
(5) N-(L-Arginino)succinate => L-Arginine. Reaction R01086 (argH), as in step 3 of reaction sequence 2.
(6) L-Arginine => CO2 + Ammonia. Reaction R13308. No gene is listed for this step.

## Further reactions
  L-Glutamate <=> Ammonia. L-Glutamate + NADP+ + H2O <=> 2-Oxoglutarate + Ammonia + NADPH + H+ (R00248, EC 1.4.1.4). Catalysed by glutamate dehydrogenase (NADP+): gdhA (PAB09_08560).
  L-Glutamine => Ammonia. L-Glutamine + H2O <=> L-Glutamate + Ammonia (R00256, EC 6.3.5.5). Catalysed by carbamoyl-phosphate synthase large subunit: carB; carbamoyl-phosphate synthase small subunit: carA.
  Urea => Ammonia + HCO3-. Urea + 2 H2O <=> HCO3- + 2 Ammonia (R13420, EC 3.5.1.5). Catalysed by urease subunit gamma: PAB09_00945.
  2-Oxoglutarate => L-Glutamate. L-Alanine + 2-Oxoglutarate <=> Pyruvate + L-Glutamate (R00258, EC 2.6.1.2). Catalysed by alanine-synthesizing transaminase: PAB09_11910.

The pathway described above: Arginine biosynthesis - Corynebacterium sp. SCR221107
KEGG pathway cors00220
Class: Metabolism > Amino acid metabolism

## Modules complete in this genome
  Ornithine biosynthesis, glutamate => ornithine (M00028)
  Arginine biosynthesis, ornithine => arginine (M00844)
